Organism: Micromonas commoda
Source: MapMan bin assignment (PLAZA 5.0)

Genes assigned to this bin (1):
- MCO16G246

MapMan bin: Protein biosynthesis > ribosome biogenesis > small ribosomal subunit (SSU) > SSU proteome > component RPS27
Identifier: 17.1.3.1.28
Parent bin: Protein biosynthesis > ribosome biogenesis > small ribosomal subunit (SSU) > SSU proteome
